Glyoxylate cycle in Yoonia maricola

Class: Carbohydrate metabolism. Proteins placed by automatic annotation (unreviewed entries).

Sub-pathway: (S)-malate from isocitrate
Step 2 of 2: malate synthase (EC 2.3.3.9). Genes: glcB (BC777_0187, A0A2M8WKB6)
  glyoxylate + acetyl-CoA + H2O = (S)-malate + CoA + H(+) [RHEA:18181]
